One subsystem of EMBL GEMs Corynebacterium vitaeruminis DSM 20294, a genome-scale metabolic model of Corynebacterium vitaeruminis DSM 20294: 20 reactions and 19 genes.
The model file names no subsystems; reactions are grouped by the subsystem or pathway that their identifiers have in BiGG, VMH, KEGG or MetaCyc, so a group may be only a fragment of its pathway.

1. 3-deoxy-D-arabino-heptulosonate 7-phosphate synthetase, EC 2.5.1.54
   D-Erythrose 4-phosphate + H2O + Phosphoenolpyruvate → 2-Dehydro-3-deoxy-D-arabino-heptonate 7-phosphate + Phosphate  (cytosol)
   Genes: WP_025253212.1

2. 3-dehydroquinate synthase, EC 4.2.3.4
   2-Dehydro-3-deoxy-D-arabino-heptonate 7-phosphate → 3-Dehydroquinate + Phosphate  (cytosol)
   Genes: WP_038595387.1

3. 3-dehydroquinate dehydratase, irreversible, EC 4.2.1.10
   3-Dehydroquinate → 3-Dehydroshikimate + H2O  (cytosol)
   Genes: WP_025252922.1

4. Shikimate dehydrogenase, EC 1.1.1.282
   3-Dehydroshikimate + H+ + NADPH ⇌ NADP+ + Shikimate  (cytosol)
   Genes: WP_025252509.1 or WP_081751533.1

5. Shikimate kinase, EC 2.7.1.71
   ATP + Shikimate → ADP + H+ + Shikimate 5-phosphate  (cytosol)
   Genes: WP_081751639.1

6. 3-phosphoshikimate 1-carboxyvinyltransferase, EC 2.5.1.19
   Phosphoenolpyruvate + Shikimate 5-phosphate ⇌ 5-O-(1-Carboxyvinyl)-3-phosphoshikimate + Phosphate  (cytosol)
   Genes: WP_025252074.1

7. Chorismate synthase, EC 4.2.3.5
   5-O-(1-Carboxyvinyl)-3-phosphoshikimate → Chorismate + Phosphate  (cytosol)
   Genes: WP_025252925.1

8. Anthranilate synthase, EC 4.1.3.27
   Chorismate + L-Glutamine → Anthranilate + L-Glutamate + H+ + Pyruvate  (cytosol)
   Genes: WP_025253911.1 or (WP_025253910.1 and WP_025253912.1)

9. Anthranilate phosphoribosyltransferase, EC 2.4.2.18
   Anthranilate + 5-Phospho-alpha-D-ribose 1-diphosphate → Diphosphate + N-(5-Phospho-D-ribosyl)anthranilate  (cytosol)
   Genes: WP_025253911.1 or WP_025253912.1

10. Phosphoribosylanthranilate isomerase (irreversible), EC 5.3.1.24
   N-(5-Phospho-D-ribosyl)anthranilate → 1-(2-Carboxyphenylamino)-1-deoxy-D-ribulose 5-phosphate  (cytosol)
   Genes: WP_025253149.1 or WP_025253913.1

11. Indole-3-glycerol-phosphate synthase, EC 4.1.1.48
   1-(2-Carboxyphenylamino)-1-deoxy-D-ribulose 5-phosphate + H+ → C'-(3-Indolyl)-glycerol 3-phosphate + CO2 + H2O  (cytosol)
   Genes: WP_025253144.1 or WP_025253911.1 or WP_025253913.1

12. Tryptophan synthase (indoleglycerol phosphate), EC 4.2.1.20
   C'-(3-Indolyl)-glycerol 3-phosphate + L-Serine → Glyceraldehyde 3-phosphate + H2O + L-Tryptophan  (cytosol)
   Genes: WP_025253914.1 and WP_025253915.1

13. Tryptophan synthase (indoleglycerol phosphate), EC 4.2.1.20
   C'-(3-Indolyl)-glycerol 3-phosphate → Glyceraldehyde 3-phosphate + Indole  (cytosol)
   Genes: WP_025253914.1 and WP_025253915.1

14. Tryptophan synthase (indole), EC 4.2.1.20
   Indole + L-Serine → H2O + L-Tryptophan  (cytosol)
   Genes: WP_025253909.1 or (WP_025253914.1 and WP_025253915.1)

15. Phenylalanine transaminase, EC 2.6.1.9
   2-Oxoglutarate + L-Phenylalanine ⇌ L-Glutamate + Phenylpyruvate  (cytosol)

16. Tyrosine transaminase, EC 2.6.1.1, 2.6.1.5, 2.6.1.57
   2-Oxoglutarate + L-Tyrosine ⇌ 3-(4-Hydroxyphenyl)pyruvate + L-Glutamate  (cytosol)

17. Chorismate mutase, EC 5.4.99.5
   Chorismate → Prephenate  (cytosol)

18. Prephenate dehydrogenase, EC 1.3.1.12
   NAD+ + Prephenate → 3-(4-Hydroxyphenyl)pyruvate + CO2 + NADH  (cytosol)
   Genes: WP_025251712.1

19. Prephenate dehydratase, EC 4.2.1.91
   H+ + Prephenate → CO2 + H2O + Phenylpyruvate  (cytosol)
   Genes: WP_038595557.1

20. Indole 3 pyruvate decarboxylase, EC 4.1.1.74
   H+ + Indolepyruvate ⇌ CO2 + Indole 3 acetaldehyde  (cytosol)

Genes: WP_025253911.1, WP_025253912.1, WP_025253910.1, WP_025252925.1, WP_025253212.1, WP_038595387.1, WP_025252922.1, WP_025253144.1, WP_025253913.1, WP_025251712.1, WP_038595557.1, WP_025253149.1, WP_025252074.1, WP_025252509.1, WP_081751533.1, WP_081751639.1, WP_025253914.1, WP_025253915.1, WP_025253909.1

Subsystem: Tyrosine, Tryptophan, and Phenylalanine Metabolism